Pathway: D-Amino acid metabolism - Auritidibacter ignavus
KEGG pathway aig00470
Organism: Auritidibacter ignavus (Prokaryotes > Bacteria > Actinomycetota > Auritidibacter)
Projected from a reference pathway through KEGG orthologs, so not all of it need apply to this organism.
Only part of this genome's gene assignments is listed here.
Class: Metabolism > Metabolism of other amino acids

[Reactions]
D-Arginine => 5-Guanidino-2-oxopentanoate. D-Arginine + Acceptor + H2O <=> 5-Guanidino-2-oxopentanoate + Ammonia + Reduced acceptor (R11018, EC 1.4.99.6). Catalysed by D-arginine dehydrogenase: QDX25_05480.
D-Arginine => D-Ornithine. D-Arginine + H2O <=> D-Ornithine + Urea (R02458, EC 3.5.3.10). Catalysed by guanidinobutyrase / D-arginase: speB (QDX25_08915).
L-Alanine <=> D-Alanine (R00401, EC 5.1.1.1). Catalysed by alanine racemase: alr (QDX25_12500).
D-Alanine => D-Alanyl-D-alanine. ATP + 2 D-Alanine <=> ADP + Orthophosphate + D-Alanyl-D-alanine (R01150, EC 6.3.2.4). Catalysed by D-alanine-D-alanine ligase: QDX25_01330.
D-Glutamine => D-Glutamate. D-Glutamine + H2O <=> D-Glutamate + Ammonia (R01579, EC 3.5.1.2). Catalysed by glutaminase: glsA (QDX25_06660); phosphoribosylformylglycinamidine synthase subunit PurQ / glutaminase: purQ (QDX25_08250).
D-Glutamate => UDP-N-acetylmuramoyl-L-alanyl-D-glutamate. ATP + UDP-N-acetylmuramoyl-L-alanine + D-Glutamate <=> ADP + Orthophosphate + UDP-N-acetylmuramoyl-L-alanyl-D-glutamate (R02783, EC 6.3.2.9). Catalysed by UDP-N-acetylmuramoylalanine--D-glutamate ligase: murD (QDX25_04130).
L-Glutamate <=> D-Glutamate (R00260, EC 5.1.1.3). Catalysed by glutamate racemase: murI (QDX25_01085).
D-Phenylalanine => Phenylpyruvate. D-Phenylalanine + H2O + Quinone <=> Phenylpyruvate + Ammonia + Hydroquinone (R01374, EC 1.4.5.1). Catalysed by D-amino-acid dehydrogenase: QDX25_11425.
meso-2,6-Diaminoheptanedioate => L-Lysine. meso-2,6-Diaminoheptanedioate <=> L-Lysine + CO2 (R00451, EC 4.1.1.20). Catalysed by diaminopimelate decarboxylase: lysA (QDX25_00935), QDX25_09840.
